# Amino acid metabolism > degradation > arginine > urease

Organism: Actinidia chinensis
Source: MapMan bin assignment (PLAZA 5.0)

Genes assigned to this bin (1):
- Actinidia33250

Identifier: 4.2.1.2
Parent bin: Amino acid metabolism > degradation > arginine
